Ligand: B6TEA7
Organism: Zea mays

Receptors in cell-cell communication lists:
A0A1D6LUK6: listed by PlantPhoneDB; from orthologs
C0P7W0: listed by PlantPhoneDB; from orthologs
LOC100279811: listed by PlantPhoneDB; from orthologs
LOC103652578: listed by PlantPhoneDB; from orthologs